Pathway: Carbon fixation pathways in prokaryotes - Halopseudomonas aestusnigri
KEGG pathway haes00720
Organism: Halopseudomonas aestusnigri (Prokaryotes > Bacteria > other Gammaproteobacteria > Halopseudomonas)
Genes are placed on KEGG's reference pathway by orthology. The organism may not use every step.
Class: Metabolism > Energy metabolism

Phosphate acetyltransferase-acetate kinase pathway, acetyl-CoA => acetate (module M00579, complete in this genome):
(1) Acetyl-CoA <=> Acetyl phosphate. Acetyl-CoA + Orthophosphate <=> CoA + Acetyl phosphate (R00230, EC 2.3.1.8). Catalysed by phosphate acetyltransferase: pta (LO767_02045).
(2) Acetyl phosphate <=> Acetate. ATP + Acetate <=> ADP + Acetyl phosphate (R00315, EC 2.7.2.1). Catalysed by acetate kinase: LO767_02050.

Reductive citrate cycle (Arnon-Buchanan cycle) (module M00173, partly present):
(1) Acetyl-CoA => Pyruvate. Reaction R01196 or R10866. No gene is listed for this step.
(2) Pyruvate => Phosphoenolpyruvate. ATP + Pyruvate + H2O <=> AMP + Phosphoenolpyruvate + Orthophosphate (R00199, EC 2.7.9.2). Catalysed by pyruvate, water dikinase: ppsA (LO767_08120).
(3) Phosphoenolpyruvate => Oxaloacetate. Orthophosphate + Oxaloacetate <=> H2O + Phosphoenolpyruvate + CO2 (R00345, EC 4.1.1.31). Catalysed by phosphoenolpyruvate carboxylase: ppc (LO767_12010).
- Alternative to steps 2-3: Pyruvate => Oxaloacetate. ATP + Pyruvate + HCO3- <=> ADP + Orthophosphate + Oxaloacetate (R00344, EC 6.4.1.1). Catalysed by pyruvate carboxylase subunit A: LO767_16340; pyruvate carboxylase subunit B: oadA (LO767_16345).
(4) Oxaloacetate => (S)-Malate. Reaction R00342. No gene is listed for this step.
(5) (S)-Malate <=> Fumarate. (S)-Malate <=> Fumarate + H2O (R01082, EC 4.2.1.2). Catalysed by fumarate hydratase, class I: LO767_10565; fumarate hydratase, class II: LO767_02355.
(6) Fumarate <=> Succinate. Quinone + Succinate <=> Hydroquinone + Fumarate (R02164, EC 1.3.5.1). Catalysed by succinate dehydrogenase flavoprotein subunit: sdhA (LO767_08280); succinate dehydrogenase iron-sulfur subunit: LO767_08275; succinate dehydrogenase cytochrome b subunit: sdhC (LO767_08290); succinate dehydrogenase membrane anchor subunit: sdhD (LO767_08285).
(7) Succinate => Succinyl-CoA. ATP + Succinate + CoA <=> ADP + Orthophosphate + Succinyl-CoA (R00405, EC 6.2.1.5). Catalysed by succinyl-CoA synthetase alpha subunit: sucD (LO767_08250); succinyl-CoA synthetase beta subunit: sucC (LO767_08255).
(8) Succinyl-CoA => 2-Oxoglutarate. Reaction R01197. No gene is listed for this step.
(9) 2-Oxoglutarate => Isocitrate. Isocitrate + NADP+ <=> 2-Oxoglutarate + CO2 + NADPH + H+ (R00267, EC 1.1.1.42). Catalysed by isocitrate dehydrogenase: icd (LO767_08040).
(10) Isocitrate => cis-Aconitate. Isocitrate <=> cis-Aconitate + H2O (R01900, EC 4.2.1.3). Catalysed by aconitate hydratase 2 / 2-methylisocitrate dehydratase: acnB (LO767_07230); aconitate hydratase A / 2-methylisocitrate dehydratase: acnA (LO767_09585).
(11) cis-Aconitate => Citrate. Citrate <=> cis-Aconitate + H2O (R01325, EC 4.2.1.3). Catalysed by aconitate hydratase 2 / 2-methylisocitrate dehydratase: acnB; aconitate hydratase A / 2-methylisocitrate dehydratase: acnA.
(12) Citrate => (3S)-Citryl-CoA. Reaction R01322. No gene is listed for this step.
(13) (3S)-Citryl-CoA => Oxaloacetate + Acetyl-CoA. Reaction R00354. No gene is listed for this step.

Further reactions:
- Acetyl-CoA => Malonyl-CoA. ATP + Acetyl-CoA + HCO3- <=> ADP + Orthophosphate + Malonyl-CoA (R00742, EC 6.4.1.2). Catalysed by acetyl-CoA carboxylase, biotin carboxylase subunit: accC (LO767_11470); acetyl-CoA carboxylase carboxyl transferase subunit alpha: accA (LO767_11790); acetyl-CoA carboxylase carboxyl transferase subunit beta: accD (LO767_06100); acetyl-CoA carboxylase biotin carboxyl carrier protein: accB (LO767_11465).
- Acetoacetyl-CoA => Acetyl-CoA. 2 Acetyl-CoA <=> CoA + Acetoacetyl-CoA (R00238, EC 2.3.1.9). Catalysed by acetyl-CoA C-acetyltransferase: LO767_02015, LO767_13390, LO767_13395.
- 10-Formyltetrahydrofolate => 5,10-Methenyltetrahydrofolate. 5,10-Methenyltetrahydrofolate + H2O <=> 10-Formyltetrahydrofolate + H+ (R01655, EC 3.5.4.9). Catalysed by methylenetetrahydrofolate dehydrogenase (NADP+) / methenyltetrahydrofolate cyclohydrolase: folD (LO767_08850).
- 5,10-Methenyltetrahydrofolate => 5,10-Methylenetetrahydrofolate. 5,10-Methylenetetrahydrofolate + NADP+ <=> 5,10-Methenyltetrahydrofolate + NADPH (R01220, EC 1.5.1.5). Catalysed by methylenetetrahydrofolate dehydrogenase (NADP+) / methenyltetrahydrofolate cyclohydrolase: folD.
- 5,10-Methylenetetrahydrofolate => 5-Methyltetrahydrofolate. 5-Methyltetrahydrofolate + NAD+ <=> 5,10-Methylenetetrahydrofolate + NADH + H+ (R07168, EC 1.5.1.54). Catalysed by methylenetetrahydrofolate reductase (NADH): metF (LO767_01200).
- Acetate => Acetyl-CoA. ATP + Acetate + CoA <=> AMP + Diphosphate + Acetyl-CoA (R00235, EC 6.2.1.1). Catalysed by acetyl-CoA synthetase: acs (LO767_13385).

Modules complete in this genome:
- Phosphate acetyltransferase-acetate kinase pathway, acetyl-CoA => acetate (M00579)
